A KEGG organism pathway
Organism: Peptostreptococcus anaerobius (Prokaryotes > Bacteria > Clostridia > Peptostreptococcus)
Genes are placed on KEGG's reference pathway by orthology. The organism may not use every step.
Only part of this genome's gene assignments is listed here.

Reactions:
UDP-N-acetyl-alpha-D-glucosamine => UDP-N-acetyl-3-(1-carboxyvinyl)-D-glucosamine. Phosphoenolpyruvate + UDP-N-acetyl-alpha-D-glucosamine <=> UDP-N-acetyl-3-(1-carboxyvinyl)-D-glucosamine + Orthophosphate (R00660, EC 2.5.1.7). Catalysed by UDP-N-acetylglucosamine 1-carboxyvinyltransferase: murA (M1L67_08620).
UDP-N-acetylmuramoyl-L-alanine => UDP-N-acetylmuramoyl-L-alanyl-D-glutamate. ATP + UDP-N-acetylmuramoyl-L-alanine + D-Glutamate <=> ADP + Orthophosphate + UDP-N-acetylmuramoyl-L-alanyl-D-glutamate (R02783, EC 6.3.2.9). Catalysed by UDP-N-acetylmuramoylalanine--D-glutamate ligase: murD (M1L67_05335).
UDPMurNAc(oyl-L-Ala-D-gamma-Glu-L-Lys-D-Ala-D-Ala) + di-trans,poly-cis-Undecaprenyl phosphate => MurAc(oyl-L-Ala-D-gamma-Glu-L-Lys-D-Ala-D-Ala)-diphospho-undecaprenol. UDPMurNAc(oyl-L-Ala-D-gamma-Glu-L-Lys-D-Ala-D-Ala) + di-trans,poly-cis-Undecaprenyl phosphate <=> UMP + MurAc(oyl-L-Ala-D-gamma-Glu-L-Lys-D-Ala-D-Ala)-diphospho-undecaprenol (R05629, EC 2.7.8.13). Catalysed by phospho-N-acetylmuramoyl-pentapeptide-transferase: mraY (M1L67_05360).
MurAc(oyl-L-Ala-D-gamma-Glu-L-Lys-D-Ala-D-Ala)-diphospho-undecaprenol => Undecaprenyl-diphospho-N-acetylmuramoyl-(N-acetylglucosamine)-L-alanyl-gamma-D-glutamyl-L-lysyl-D-alanyl-D-alanine. MurAc(oyl-L-Ala-D-gamma-Glu-L-Lys-D-Ala-D-Ala)-diphospho-undecaprenol + UDP-N-acetyl-alpha-D-glucosamine <=> Undecaprenyl-diphospho-N-acetylmuramoyl-(N-acetylglucosamine)-L-alanyl-gamma-D-glutamyl-L-lysyl-D-alanyl-D-alanine + UDP (R05662, EC 2.4.1.227). Catalysed by UDP-N-acetylglucosamine--N-acetylmuramyl-(pentapeptide) pyrophosphoryl-undecaprenol N-acetylglucosamine transferase: murG (M1L67_05330).
UDP-N-acetylmuramoyl-L-alanyl-D-glutamyl-6-carboxy-L-lysyl-D-alanyl-D-alanine + di-trans,poly-cis-Undecaprenyl phosphate => Undecaprenyl-diphospho-N-acetylmuramoyl-L-alanyl-D-glutamyl-meso-2,6-diaminopimeloyl-D-alanyl-D-alanine. UDP-N-acetylmuramoyl-L-alanyl-D-glutamyl-6-carboxy-L-lysyl-D-alanyl-D-alanine + di-trans,poly-cis-Undecaprenyl phosphate <=> UMP + Undecaprenyl-diphospho-N-acetylmuramoyl-L-alanyl-D-glutamyl-meso-2,6-diaminopimeloyl-D-alanyl-D-alanine (R05630, EC 2.7.8.13). Catalysed by phospho-N-acetylmuramoyl-pentapeptide-transferase: mraY.
Undecaprenyl-diphospho-N-acetylmuramoyl-L-alanyl-D-glutamyl-meso-2,6-diaminopimeloyl-D-alanyl-D-alanine => Undecaprenyl-diphospho-N-acetylmuramoyl-(N-acetylglucosamine)-L-alanyl-D-glutamyl-meso-2,6-diaminopimeloyl-D-alanyl-D-alanine. Undecaprenyl-diphospho-N-acetylmuramoyl-L-alanyl-D-glutamyl-meso-2,6-diaminopimeloyl-D-alanyl-D-alanine + UDP-N-acetyl-alpha-D-glucosamine <=> Undecaprenyl-diphospho-N-acetylmuramoyl-(N-acetylglucosamine)-L-alanyl-D-glutamyl-meso-2,6-diaminopimeloyl-D-alanyl-D-alanine + UDP (R05032, EC 2.4.1.227). Catalysed by UDP-N-acetylglucosamine--N-acetylmuramyl-(pentapeptide) pyrophosphoryl-undecaprenol N-acetylglucosamine transferase: murG.

Other genes on the map:
rodA (M1L67_06200): peptidoglycan glycosyltransferase [K05837; EC 2.4.99.28]

The pathway described above: Peptidoglycan biosynthesis - Peptostreptococcus anaerobius
KEGG pathway panb00550
Class: Metabolism > Glycan biosynthesis and metabolism
